Entner-Doudoroff pathway in Hydrogenophaga borbori

Class: Carbohydrate metabolism. Proteins placed by automatic annotation (unreviewed entries).

Member: phosphogluconate dehydratase (EC 4.2.1.12). Genes: edd (DY262_18895, A0A372EFE0)
  6-phospho-D-gluconate = 2-dehydro-3-deoxy-6-phospho-D-gluconate + H2O [RHEA:17277]
